Riboflavin metabolism - Glaesserella parasuis SH0165
KEGG pathway hap00740
Organism: Glaesserella parasuis SH0165 (Prokaryotes > Bacteria > other Gammaproteobacteria > Glaesserella)
Genes are placed on KEGG's reference pathway by orthology. The organism may not use every step.
Class: Metabolism > Metabolism of cofactors and vitamins

## Riboflavin biosynthesis, plants and bacteria, GTP => riboflavin/FMN/FAD (module M00125, partly present)
Step 1: GTP => 2,5-Diamino-6-(5-phospho-D-ribosylamino)pyrimidin-4(3H)-one. GTP + 4 H2O <=> Formate + 2,5-Diamino-6-(5-phospho-D-ribosylamino)pyrimidin-4(3H)-one + 2 Orthophosphate (R00425, EC 3.5.4.25). Catalysed by 3,4-dihydroxy 2-butanone 4-phosphate synthase / GTP cyclohydrolase II: ribA (HAPS_1136).
Step 2: 2,5-Diamino-6-(5-phospho-D-ribosylamino)pyrimidin-4(3H)-one => 5-Amino-6-(5'-phosphoribosylamino)uracil. 2,5-Diamino-6-(5-phospho-D-ribosylamino)pyrimidin-4(3H)-one + H2O <=> 5-Amino-6-(5'-phosphoribosylamino)uracil + Ammonia (R03459, EC 3.5.4.26). Catalysed by diaminohydroxyphosphoribosylaminopyrimidine deaminase / 5-amino-6-(5-phosphoribosylamino)uracil reductase: ribD (HAPS_1134).
Step 3: 5-Amino-6-(5'-phosphoribosylamino)uracil => 5-Amino-6-(5'-phospho-D-ribitylamino)uracil. 5-Amino-6-(5'-phospho-D-ribitylamino)uracil + NADP+ <=> 5-Amino-6-(5'-phosphoribosylamino)uracil + NADPH + H+ (R03458, EC 1.1.1.193). Catalysed by diaminohydroxyphosphoribosylaminopyrimidine deaminase / 5-amino-6-(5-phosphoribosylamino)uracil reductase: ribD.
Step 4: 5-Amino-6-(5'-phospho-D-ribitylamino)uracil => 5-Amino-6-(1-D-ribitylamino)uracil. Reaction R07280. No gene is listed for this step.
Step 5: New starting compound: D-Ribulose 5-phosphate => L-3,4-Dihydroxybutan-2-one 4-phosphate. D-Ribulose 5-phosphate <=> L-3,4-Dihydroxybutan-2-one 4-phosphate + Formate (R07281, EC 4.1.99.12). Catalysed by 3,4-dihydroxy 2-butanone 4-phosphate synthase / GTP cyclohydrolase II: ribA.
Step 6: 5-Amino-6-(1-D-ribitylamino)uracil + L-3,4-Dihydroxybutan-2-one 4-phosphate => 6,7-Dimethyl-8-(D-ribityl)lumazine. 5-Amino-6-(1-D-ribitylamino)uracil + L-3,4-Dihydroxybutan-2-one 4-phosphate <=> 6,7-Dimethyl-8-(D-ribityl)lumazine + 2 H2O + Orthophosphate (R04457, EC 2.5.1.78). Catalysed by 6,7-dimethyl-8-ribityllumazine synthase: ribH (HAPS_1137).
Step 7: 6,7-Dimethyl-8-(D-ribityl)lumazine => Riboflavin. 2 6,7-Dimethyl-8-(D-ribityl)lumazine <=> Riboflavin + 5-Amino-6-(1-D-ribitylamino)uracil (R00066, EC 2.5.1.9). Catalysed by riboflavin synthase: ribE (HAPS_1135).
Step 8: Riboflavin => FMN. ATP + Riboflavin <=> ADP + FMN (R00549, EC 2.7.1.26). Catalysed by riboflavin kinase / FMN adenylyltransferase: ribF (HAPS_0919).
Step 9: FMN => FAD. ATP + FMN <=> Diphosphate + FAD (R00161, EC 2.7.7.2). Catalysed by riboflavin kinase / FMN adenylyltransferase: ribF.

## Further reactions
* FMN => Riboflavin. FMN + H2O <=> Riboflavin + Orthophosphate (R00548, EC 3.1.3.2). Catalysed by acid phosphatase (class B): napA (HAPS_1977).
* Dimethylallyl phosphate + Reduced FMN => Prenylated FMNH2. Dimethylallyl phosphate + Reduced FMN <=> Prenylated FMNH2 + Orthophosphate (R11225, EC 2.5.1.129). Catalysed by flavin prenyltransferase: ubiX (HAPS_0313).
* Dimethylallyl diphosphate => Dimethylallyl phosphate. Dimethylallyl diphosphate + H2O <=> Dimethylallyl phosphate + Orthophosphate (R12896, EC 3.6.1.-). Catalysed by ADP-ribose diphosphatase: adpP (HAPS_1407).
* Prenol => Dimethylallyl phosphate. Prenol + ATP <=> Dimethylallyl phosphate + ADP (R12897, EC 2.7.1.-). Catalysed by hydroxyethylthiazole kinase: thiM (HAPS_1841).
